A KEGG organism pathway
Organism: Caldicellulosiruptor changbaiensis (Prokaryotes > Bacteria > other Bacillota > Caldicellulosiruptor)
The steps and any description are KEGG's general ones. This genome's genes are matched to them by orthology.

Interactions and regulation (reference wiring, genes placed by orthology)
* Key: -> activation, -| inhibition, => induced expression, =| repressed expression, --- binding, -+- dissociation, ..> indirect effect, -/- lost interaction, ... state change.
* Orthophosphate is linked to ELD05_05985 [phoR] (relation type not given)
* ELD05_05985 [phoR] -> ELD05_01935 [phoB1]/ELD05_05980 [phoB1] (phosphorylation)
* ELD05_01935 [phoB1]/ELD05_05980 [phoB1] => ELD05_13830 [ALP]
* Potassium cation -> ELD05_02940 [kdpD]
* ELD05_02940 [kdpD] -> ELD05_02945 [kdpE] (phosphorylation)
* ELD05_02945 [kdpE] => kdpA; kdpB; kdpC
* ELD05_13450 [vicK] -> ELD05_13455 [vicR] (phosphorylation)
* Bacitracin is linked to the complex of ELD05_12490 [braE] + ELD05_12485 [braD] (relation type not given)
* the complex of ELD05_03415 [cheA]/ELD05_09050 [cheA] + ELD05_01920 [mcp] group (ELD05_01920 [mcp], ELD05_04530 [mcp], ELD05_08535 [mcp], ELD05_13040 [mcp], ELD05_13185 [mcp], ELD05_13775 [mcp]) + ELD05_03420 [cheW]/ELD05_03650 [cheW]/ELD05_04525 [cheW] -> ELD05_03365 [cheY]/ELD05_09055 [cheY]/ELD05_12780 [cheY]; cheB (phosphorylation)
* cheB -| ELD05_01920 [mcp] group (demethylation)
* ELD05_09995 [cheR] -> ELD05_01920 [mcp] group (methylation)
* ELD05_00625 [yesM] group (ELD05_00625 [yesM], ELD05_01515 [yesM], ELD05_03885 [yesM], ELD05_04200 [yesM], ELD05_11500 [yesM], ELD05_11535 [yesM], ELD05_13395 [yesM], ELD05_13415 [yesM]) -> ELD05_00620 [yesN] group (ELD05_00620 [yesN], ELD05_01520 [yesN], ELD05_03890 [yesN], ELD05_04205 [yesN], ELD05_11505 [yesN], ELD05_11530 [yesN], ELD05_12045 [yesN], ELD05_13295 [yesN], ELD05_13390 [yesN], ELD05_13410 [yesN]) (phosphorylation)
* flgM -| ELD05_03440 [fliA]
* ELD05_12490 [braE] -> ELD05_12480 [braS]
* ELD05_12480 [braS] -> ELD05_12475 [braR] (phosphorylation)
* ELD05_12475 [braR] => ELD05_12485 [braD]; ELD05_12490 [braE]

Genes
* ELD05_05985: PAS domain-containing protein [K07636; EC 2.7.13.3]
* ELD05_01935: response regulator transcription factor [K07658]
* ELD05_05980: response regulator transcription factor [K07658]
* ELD05_13830: alkaline phosphatase [K01077; EC 3.1.3.1]
* ELD05_08375: phosphate ABC transporter substrate-binding protein [K02040]
* pstS (ELD05_13825): phosphate ABC transporter substrate-binding protein PstS family protein [K02040]
* ELD05_04570: trypsin-like serine protease [K04771; EC 3.4.21.107]
* ELD05_06150: PDZ domain-containing protein [K04771; EC 3.4.21.107]
* ELD05_07955: flagellin [K02406]
* ELD05_03440: FliA/WhiG family RNA polymerase sigma factor [K02405]
* ELD05_08815: flagellar motor protein [K02556]
* ELD05_02940: sensor histidine kinase KdpD [K07646; EC 2.7.13.3]
* ELD05_02945: response regulator [K07667]
* kdpA (ELD05_02925): potassium-transporting ATPase subunit KdpA [K01546]
* kdpB (ELD05_02930): K(+)-transporting ATPase subunit [K01547; EC 7.2.2.6]
* kdpC (ELD05_02935): potassium-transporting ATPase subunit KdpC [K01548]
* ELD05_00820: response regulator transcription factor [K07775]
* ELD05_13450: HAMP domain-containing protein [K07652; EC 2.7.13.3]
* ELD05_13455: response regulator transcription factor [K07668]
* dnaA (ELD05_00005): chromosomal replication initiator protein DnaA [K02313]
* ELD05_12490: ABC transporter permease [K19084]
* ELD05_12485: ABC transporter ATP-binding protein [K19083]
* ELD05_12480: HAMP domain-containing histidine kinase [K19081; EC 2.7.13.3]
* ELD05_12475: response regulator transcription factor [K19082]
* spo0A (ELD05_06795): sporulation transcription factor Spo0A [K07699]
* ELD05_05855: NADP-dependent malic enzyme [K00027; EC 1.1.1.38]
* ELD05_12330: sensor histidine kinase [K07704; EC 2.7.13.3]
* ELD05_13260: ATP-binding cassette domain-containing protein [K09697; EC 7.2.2.4]
* ELD05_13265: ABC transporter permease [K09696]
* csrA (ELD05_07990): carbon storage regulator [K03563]
* ELD05_03830: P-II family nitrogen regulator [K04751]
* ELD05_13125: P-II family nitrogen regulator [K04751]
* glnA (ELD05_03020): type I glutamate--ammonia ligase [K01915; EC 6.3.1.2]
* ELD05_09540: prepilin-type N-terminal cleavage/methylation domain-containing protein [K02650]
* ELD05_09545: prepilin-type N-terminal cleavage/methylation domain-containing protein [K02650]
* ELD05_03665: response regulator [K19641]
* ELD05_09995: protein-glutamate O-methyltransferase CheR [K00575; EC 2.1.1.80]
* ELD05_01920: chemotaxis protein [K03406]
* ELD05_04530: HAMP domain-containing protein [K03406]
* ELD05_08535: methyl-accepting chemotaxis protein [K03406]
* ELD05_13040: methyl-accepting chemotaxis protein [K03406]
* ELD05_13185: methyl-accepting chemotaxis protein [K03406]
* ELD05_13775: methyl-accepting chemotaxis protein [K03406]
* ELD05_03420: chemotaxis protein CheW [K03408]
* ELD05_03650: purine-binding chemotaxis protein CheW [K03408]
* ELD05_04525: purine-binding chemotaxis protein CheW [K03408]
* ELD05_03415: chemotaxis protein CheA [K03407; EC 2.7.13.3]
* ELD05_09050: chemotaxis protein CheA [K03407; EC 2.7.13.3]
* ELD05_03365: response regulator [K03413]
* ELD05_09055: response regulator [K03413]
* ELD05_12780: response regulator [K03413]
* cheB (ELD05_00895): chemotaxis-specific protein-glutamate methyltransferase CheB [K03412; EC 3.1.1.61, 3.5.1.44]
* cheB (ELD05_10145): chemotaxis-specific protein-glutamate methyltransferase CheB [K03412; EC 3.1.1.61, 3.5.1.44]
* ELD05_00625: sensor histidine kinase [K07718; EC 2.7.13.3]
* ELD05_01515: sensor histidine kinase [K07718; EC 2.7.13.3]
* ELD05_03885: sensor histidine kinase [K07718; EC 2.7.13.3]
* ELD05_04200: sensor histidine kinase [K07718; EC 2.7.13.3]
* ELD05_11500: sensor histidine kinase [K07718; EC 2.7.13.3]
* ELD05_11535: sensor histidine kinase [K07718; EC 2.7.13.3]
* ELD05_13395: HAMP domain-containing protein [K07718; EC 2.7.13.3]
* ELD05_13415: HAMP domain-containing protein [K07718; EC 2.7.13.3]
* ELD05_00620: response regulator [K07720]
* ELD05_01520: response regulator transcription factor [K07720]
* ELD05_03890: response regulator [K07720]
* ELD05_04205: response regulator [K07720]
* ELD05_11505: response regulator [K07720]
* ELD05_11530: response regulator transcription factor [K07720]
* ELD05_12045: AraC family transcriptional regulator [K07720]
* ELD05_13295: helix-turn-helix domain-containing protein [K07720]
* ELD05_13390: response regulator [K07720]
* ELD05_13410: response regulator [K07720]
* ELD05_09860: UDP-N-acetylglucosamine 2-epimerase (non-hydrolyzing) [K01791; EC 5.1.3.14]
* ELD05_00720: endoglucanase [K01179; EC 3.2.1.4]
* ELD05_09440: endoglucanase [K01179; EC 3.2.1.4]
* ELD05_09470: endoglucanase [K01179; EC 3.2.1.4]
* ELD05_11560: endoglucanase [K01179; EC 3.2.1.4]
* flgM (ELD05_08025): flagellar biosynthesis anti-sigma factor FlgM [K02398]

The pathway described above: Two-component system - Caldicellulosiruptor changbaiensis
KEGG pathway ccha02020
Class: Environmental Information Processing > Signal transduction

Two-component signal transduction systems enable bacteria to sense, respond, and adapt to changes in their environment or in their intracellular state. Each two-component system consists of a sensor protein-histidine kinase (HK) and a response regulator (RR). In the prototypical two-component pathway, the sensor HK phosphorylates its own conserved His residue in response to a signal(s) in the environment. Subsequently, the phosphoryl group of HK is transferred onto a specific Asp residue on the RR. The activated RR can then effect changes in cellular physiology, often by regulating gene expression. Two-component pathways thus often enable cells to sense and respond to stimuli by inducing changes in transcription.
